Organism: Egibacter rhizosphaerae EGI 80759, genome GCF_004322855.1 (Actinomycetota); 12 of 21 orthologous groups of one pathway present.

- TufA, Translation elongation factor EF-Tu, a GTPase (COG0050): ER308_RS13255 (WP_131155432.1, 395 aa)
- Pth, Peptidyl-tRNA hydrolase (COG0193; EC 3.1.1.29): ER308_RS17055 (WP_205745692.1, 207 aa)
  an N-acyl-L-alpha-aminoacyl-tRNA + H2O = an N-acyl-L-amino acid + a tRNA + H(+)
- PrfA, Protein chain release factor RF1 (COG0216): ER308_RS05950 (WP_240731993.1, 368 aa)
- Efp, Translation elongation factor P (EF-P)/translation initiation factor 5A (eIF-5A) (COG0231): ER308_RS19455 (WP_131156524.1, 185 aa)
- Tsf, Translation elongation factor EF-Ts (COG0264): ER308_RS04975 (WP_240731973.1, 204 aa)
- InfC, Translation initiation factor IF-3 (COG0290): ER308_RS13265 (WP_205745609.1, 181 aa)
- FusA, Translation elongation factor EF-G, a GTPase (COG0480): ER308_RS09480 (WP_131154756.1, 668 aa), ER308_RS13340 (WP_131155447.1, 715 aa)
- InfB, Translation initiation factor IF-2, a GTPase (COG0532): ER308_RS22725 (WP_131153943.1, 991 aa)
- PrfB, Protein chain release factor PrfB (COG1186): ER308_RS03925 (WP_131153777.1, 357 aa), ER308_RS07610 (WP_131154429.1, 142 aa)
- eRF1, Peptide chain release factor 1 (eRF1) (COG1503): ER308_RS00315 (WP_131153165.1, 372 aa), ER308_RS01285 (WP_131153335.1, 372 aa)
- SelB, Selenocysteine-specific translation elongation factor SelB (COG3276): ER308_RS07685 (WP_131154443.1, 630 aa)
- PrfC, Peptide chain release factor RF-3 (COG4108): ER308_RS03270 (WP_131153672.1, 544 aa)
Not found in this genome: SUI1 (COG0023), InfA (COG0361), SUI2 (COG1093), GCD2 (COG1184), GCD7 (COG1601), TIF6 (COG1976), EFB1 (COG2092), TEF1 (COG5256), GCD11 (COG5257)

Pathway or system: Translation factors.
